Ubiquinone biosynthesis in Vibrio parahaemolyticus RIMD 2210633

Class: Cofactor biosynthesis. Proteins placed by automatic annotation (unreviewed entries).

Other members. Genes: VP2587 (Q87LM4), VP2586 (Q87LM5), ubiV (VP2448, Q87M10), ubiU (VP2447, Q87M11), ubiT (VP2445, Q87M13), VP0735 (Q87RP2), ubiJ (VP0096, Q87TH3), ubiK (VP0036, Q87TN3)
